A KEGG organism pathway
Organism: Acetobacter sp. JWB (Prokaryotes > Bacteria > Alphaproteobacteria > Acetobacter)
Genes are placed on KEGG's reference pathway by orthology. The organism may not use every step.

Reactions
- 1-Hydroxymethylnaphthalene => 1-Naphthaldehyde. 1-Hydroxymethylnaphthalene + NAD+ <=> 1-Naphthaldehyde + NADH + H+ (R06917, EC 1.1.1.1). Catalysed by S-(hydroxymethyl)glutathione dehydrogenase / alcohol dehydrogenase: DS739_06585; alcohol dehydrogenase, propanol-preferring: DS739_00205, DS739_04535.
- (2-Naphthyl)methanol => 2-Naphthaldehyde. (2-Naphthyl)methanol + NAD+ <=> 2-Naphthaldehyde + NADH + H+ (R06927, EC 1.1.1.1). Catalysed by S-(hydroxymethyl)glutathione dehydrogenase / alcohol dehydrogenase: DS739_06585; alcohol dehydrogenase, propanol-preferring: DS739_00205, DS739_04535.

This pathway is Naphthalene degradation - Acetobacter sp. JWB.
KEGG pathway acet00626
Class: Metabolism > Xenobiotics biodegradation and metabolism
